IFNA6: predicted functional interactions
Reactome functional interaction network. Organism: Homo sapiens.

IFNA6 has a predicted functional interaction (classifier score) with IFNE (0.89), IFNK (0.89), IFNW1 (0.89).